(R)-pantothenate biosynthesis in Spirosoma sordidisoli

Class: Cofactor biosynthesis. Proteins placed by automatic annotation (unreviewed entries).

Sub-pathway: (R)-pantoate from 3-methyl-2-oxobutanoate
Step 1 of 2: 3-methyl-2-oxobutanoate hydroxymethyltransferase (EC 2.1.2.11). Genes: panB (EQG79_17205, A0A4Q2UJ35)
  (6R)-5,10-methylene-5,6,7,8-tetrahydrofolate + 3-methyl-2-oxobutanoate + H2O = 2-dehydropantoate + (6S)-5,6,7,8-tetrahydrofolate [RHEA:11824]

Sub-pathway: beta-alanine from L-aspartate
Step 1 of 1: aspartate 1-decarboxylase (EC 4.1.1.11). Genes: panD (EQG79_07675, A0A4Q2UVW4)
  L-aspartate + H(+) = beta-alanine + CO2 [RHEA:19497]

Sub-pathway: (R)-pantothenate from (R)-pantoate and beta-alanine
Step 1 of 1: pantoate--beta-alanine ligase (AMP-forming) (EC 6.3.2.1). Genes: panC (EQG79_07845, A0A4Q2UR47)
  (R)-pantoate + beta-alanine + ATP = (R)-pantothenate + AMP + diphosphate + H(+) [RHEA:10912]
